# Amino acid metabolism > biosynthesis > shikimate family > phenylalanine and tyrosine > chorismate mutase

Organism: Hordeum vulgare
Source: MapMan bin assignment (PLAZA 5.0)

Genes assigned to this bin (3):
- Horvu_MOREX_3H01G446300
- Horvu_MOREX_6H01G194500
- Horvu_MOREX_7H01G316100

Identifier: 4.1.5.2.1
Parent bin: Amino acid metabolism > biosynthesis > shikimate family > phenylalanine and tyrosine
